Biotin biosynthesis in Rhodococcus ruber BKS 20-38

Class: Cofactor biosynthesis. Proteins placed by automatic annotation (unreviewed entries).

Sub-pathway: 7,8-diaminononanoate from 8-amino-7-oxononanoate (SAM route)
Step 1 of 1: adenosylmethionine--8-amino-7-oxononanoate transaminase (EC 2.6.1.62). Genes: bioA (G352_08697, M2YUY9)
  (8S)-8-amino-7-oxononanoate + S-adenosyl-L-methionine = S-adenosyl-4-methylsulfanyl-2-oxobutanoate + (7R,8S)-7,8-diammoniononanoate [RHEA:16861]

Sub-pathway: biotin from 7,8-diaminononanoate
Step 1 of 2: dethiobiotin synthase (EC 6.3.3.3). Genes: bioD (G352_08687, M2ZYJ4)
  (7R,8S)-7,8-diammoniononanoate + CO2 + ATP = (4R,5S)-dethiobiotin + ADP + phosphate + 3 H(+) [RHEA:15805]
Step 2 of 2: biotin synthase (EC 2.8.1.6). Genes: bioB (G352_08637, M2ZYH3)
  (4R,5S)-dethiobiotin + (sulfur carrier)-SH + 2 reduced [2Fe-2S]-[ferredoxin] + 2 S-adenosyl-L-methionine = (sulfur carrier)-H + biotin + 2 5'-deoxyadenosine + 2 L-methionine + 2 oxidized [2Fe-2S]-[ferredoxin] [RHEA:22060]
